A KEGG organism pathway
Organism: Methylobacterium fujisawaense (Prokaryotes > Bacteria > Alphaproteobacteria > Methylobacterium)
The steps and any description are KEGG's general ones. This genome's genes are matched to them by orthology.
Only part of this genome's gene assignments is listed here.

## Reactions
* Penicillin => Penicilloic acid. Penicillin + H2O <=> Penicilloic acid (R06363, EC 3.5.2.6). Catalysed by beta-lactamase class A: bla (ABC766_18315).

Name of this pathway: Penicillin and cephalosporin biosynthesis - Methylobacterium fujisawaense
KEGG pathway mfuj00311
Class: Metabolism > Biosynthesis of other secondary metabolites

Penicillins (Penams) and cephalosporins (cephems) are beta-lactam antibiotics containing 6-aminopenicillanate (6-APA) and 7-aminocephalosporanate (7-ACA) nuclei, respectively. 6-APA and 7-ACA are key intermediates for a variety of semisynthetic penicillin and cephalosporin derivatives. Penicillins are produced only by fungi, while cephalosporins (including cephamycins) are produced by fungi and bacteria. Both antibiotics are synthesized from L-2-aminoadipate, L-cysteine and L-valine through a common pathway. It starts with the condensation of these three amino acids by the non-ribosomal peptide synthetase to form the tripeptide delta-(L-2-aminoadipyl)-L-cysteinyl-D-valine (ACV). The linear ACV tripeptide is then converted to bicyclic isopenicillin N by isopenicillin N synthase, in which the beta-lactam ring is formed. Isopenicillin N is the branch point of penicillin and cephalosporin pathways.
